A KEGG organism pathway
Organism: Pyrenophora tritici-repentis (Eukaryotes > Fungi > Ascomycetes > Dothideomycetes)
Genes are placed on KEGG's reference pathway by orthology. The organism may not use every step.

Genes:
PtrM4_123000 (6343492): DNA-directed RNA polymerase I subunit RPA12 [K03000]
PtrM4_032750 (6347099): DNA-directed RNA polymerase I subunit RPA12 [K03000]
PtrM4_025490 (6339754): (RefSeq) hypothetical protein [K03002; EC 2.7.7.6]
PtrM4_007850 (6339179): DNA-directed RNA polymerase I subunit RPA43 [K03004]
PtrM4_016170 (6339407): DNA-directed RNA polymerase I subunit RPA49 [K03005]
PtrM4_115310 (6342861): (RefSeq) RpoC, DNA-directed RNA polymerase, beta' subunit- subunit [K03006; EC 2.7.7.6]
PtrM4_147440 (6346763): DNA-directed RNA polymerases I, II, and III subunit RPABC5 [K03007]
PtrM4_032100 (6347038): DNA-directed RNA polymerase II subunit RPB11 [K03008]
PtrM4_010200 (6340167): DNA-directed RNA polymerases I, II, and III subunit RPABC4 [K03009]
PtrM4_115240 (6342851): (RefSeq) RpoB, DNA-directed RNA polymerase, beta subunit- subunit [K03010; EC 2.7.7.6]
PtrM4_108830 (6343828): DNA-directed RNA polymerase II subunit RPB3 [K03011]
PtrM4_136250 (6346290): DNA-directed RNA polymerase II subunit RPB4 [K03012]
PtrM4_027280 (6338384): DNA-directed RNA polymerases I, II, and III subunit RPABC1 [K03013]
PtrM4_043990 (6345270): DNA-directed RNA polymerases I, II, and III subunit RPABC2 [K03014]
PtrM4_141480 (90957770): DNA-directed RNA polymerase II subunit RPB7 [K03015]
PtrM4_035400 (6347346): DNA-directed RNA polymerases I, II, and III subunit RPABC3 [K03016]
PtrM4_125170 (6347603): DNA-directed RNA polymerase II subunit RPB9 [K03017]
PtrM4_060300 (6340705): (RefSeq) RpoC, DNA-directed RNA polymerase, beta' subunit- subunit [K03018; EC 2.7.7.6]
PtrM4_003280 (6340249): DNA-directed RNA polymerase III subunit RPC11 [K03019]
PtrM4_015530 (6338542): DNA-directed RNA polymerases I and III subunit RPAC2 [K03020]
PtrM4_098560 (6341713): (RefSeq) hypothetical protein [K03021; EC 2.7.7.6]
PtrM4_137520 (6346173): DNA-directed RNA polymerase III subunit RPC8 [K03022]
PtrM4_099050 (90956428): DNA-directed RNA polymerase III subunit RPC3 [K03023]
PtrM4_076540 (6348623): DNA-directed RNA polymerase III subunit RPC6 [K03025]
PtrM4_140810 (6345882): DNA-directed RNA polymerases I and III subunit RPAC1 [K03027]
PtrM4_061210 (6340794): DNA-directed RNA polymerase III subunit RPC9 [K25304]

This pathway is RNA polymerase - Pyrenophora tritici-repentis.
KEGG pathway ptrr03020
Class: Genetic Information Processing > Transcription
